Phenylalanine, tyrosine and tryptophan biosynthesis - Bacillus siamensis
KEGG pathway bsia00400
Organism: Bacillus siamensis (Prokaryotes > Bacteria > Bacilli > Bacillus)
Derived from the reference map by orthology, which does not show that the pathway is active here.
Class: Metabolism > Amino acid metabolism

[Shikimate pathway, phosphoenolpyruvate + erythrose-4P => chorismate (module M00022, complete in this genome)]
1. Phosphoenolpyruvate + D-Erythrose 4-phosphate => 2-Dehydro-3-deoxy-D-arabino-heptonate 7-phosphate. Phosphoenolpyruvate + D-Erythrose 4-phosphate + H2O <=> 2-Dehydro-3-deoxy-D-arabino-heptonate 7-phosphate + Orthophosphate (R01826, EC 2.5.1.54). Catalysed by 3-deoxy-7-phosphoheptulonate synthase / chorismate mutase: CWD84_06015.
2. 2-Dehydro-3-deoxy-D-arabino-heptonate 7-phosphate => 3-Dehydroquinate. 2-Dehydro-3-deoxy-D-arabino-heptonate 7-phosphate <=> 3-Dehydroquinate + Orthophosphate (R03083, EC 4.2.3.4). Catalysed by 3-dehydroquinate synthase: CWD84_10530.
3. 3-Dehydroquinate <=> 3-Dehydroshikimate. 3-Dehydroquinate <=> 3-Dehydroshikimate + H2O (R03084, EC 4.2.1.10). Catalysed by 3-dehydroquinate dehydratase I: CWD84_18045.
4. 3-Dehydroshikimate <=> Shikimate. Shikimate + NADP+ <=> 3-Dehydroshikimate + NADPH + H+ (R02413, EC 1.1.1.25). Catalysed by shikimate dehydrogenase: CWD84_08965.
5. Shikimate => Shikimate 3-phosphate. ATP + Shikimate <=> ADP + Shikimate 3-phosphate (R02412, EC 2.7.1.71). Catalysed by shikimate kinase: CWD84_20285.
6. Shikimate 3-phosphate <=> 5-O-(1-Carboxyvinyl)-3-phosphoshikimate. Phosphoenolpyruvate + Shikimate 3-phosphate <=> Orthophosphate + 5-O-(1-Carboxyvinyl)-3-phosphoshikimate (R03460, EC 2.5.1.19). Catalysed by 3-phosphoshikimate 1-carboxyvinyltransferase: aroA (CWD84_10580).
7. 5-O-(1-Carboxyvinyl)-3-phosphoshikimate => Chorismate. 5-O-(1-Carboxyvinyl)-3-phosphoshikimate <=> Chorismate + Orthophosphate (R01714, EC 4.2.3.5). Catalysed by chorismate synthase: CWD84_10525.

[Tryptophan biosynthesis, chorismate => tryptophan (module M00023, partly present)]
1. Chorismate => Anthranilate. Chorismate + Ammonia <=> Anthranilate + Pyruvate + H2O (R00985, EC 4.1.3.27). Catalysed by anthranilate synthase component I: CWD84_10540. Alternatively: Chorismate + L-Glutamine <=> Anthranilate + Pyruvate + L-Glutamate (R00986, EC 4.1.3.27). Catalysed by anthranilate synthase component I: CWD84_10540.
2. Anthranilate <=> N-(5-Phospho-D-ribosyl)anthranilate. N-(5-Phospho-D-ribosyl)anthranilate + Diphosphate <=> Anthranilate + 5-Phospho-alpha-D-ribose 1-diphosphate (R01073, EC 2.4.2.18). Catalysed by anthranilate phosphoribosyltransferase: trpD (CWD84_10545).
3. N-(5-Phospho-D-ribosyl)anthranilate <=> 1-(2-Carboxyphenylamino)-1-deoxy-D-ribulose 5-phosphate (R03509, EC 5.3.1.24). Catalysed by phosphoribosylanthranilate isomerase: CWD84_10555.
4. 1-(2-Carboxyphenylamino)-1-deoxy-D-ribulose 5-phosphate <=> Indoleglycerol phosphate. 1-(2-Carboxyphenylamino)-1-deoxy-D-ribulose 5-phosphate <=> Indoleglycerol phosphate + CO2 + H2O (R03508, EC 4.1.1.48). Catalysed by indole-3-glycerol phosphate synthase: CWD84_10550.
5. Indoleglycerol phosphate <=> L-Tryptophan. L-Serine + Indoleglycerol phosphate <=> L-Tryptophan + D-Glyceraldehyde 3-phosphate + H2O (R02722, EC 4.2.1.20). Catalysed by tryptophan synthase alpha chain: CWD84_10565; tryptophan synthase beta chain: trpB (CWD84_10560).

[Phenylalanine biosynthesis, chorismate => phenylpyruvate => phenylalanine (module M00024, partly present)]
1. Chorismate <=> Prephenate (R01715, EC 5.4.99.5). Catalysed by chorismate mutase: aroH (CWD84_10535); chorismate mutase: CWD84_06995; 3-deoxy-7-phosphoheptulonate synthase / chorismate mutase: CWD84_06015.
2. Prephenate => Phenylpyruvate. Prephenate <=> Phenylpyruvate + H2O + CO2 (R01373, EC 4.2.1.51). Catalysed by prephenate dehydratase: CWD84_07000.
3. Phenylpyruvate <=> L-Phenylalanine. L-Phenylalanine + 2-Oxoglutarate <=> Phenylpyruvate + L-Glutamate (R00694, EC 2.6.1.1, 2.6.1.9). Catalysed by aspartate aminotransferase: CWD84_10700; histidinol-phosphate aminotransferase: CWD84_10570; aspartate aminotransferase: CWD84_16860.

[Tyrosine biosynthesis, chorismate => HPP => tyrosine (module M00025, partly present)]
1. Chorismate <=> Prephenate. Reaction R01715 (aroH, CWD84_06995, CWD84_06015), as in step 1 of module M00024.
2. Prephenate <=> 3-(4-Hydroxyphenyl)pyruvate. Prephenate + NAD+ <=> 3-(4-Hydroxyphenyl)pyruvate + CO2 + NADH + H+ (R01728, EC 1.3.1.12). Catalysed by prephenate dehydrogenase: CWD84_10575.
3. 3-(4-Hydroxyphenyl)pyruvate <=> L-Tyrosine. L-Tyrosine + 2-Oxoglutarate <=> 3-(4-Hydroxyphenyl)pyruvate + L-Glutamate (R00734, EC 2.6.1.1, 2.6.1.9). Catalysed by aspartate aminotransferase: CWD84_10700; histidinol-phosphate aminotransferase: CWD84_10570; aspartate aminotransferase: CWD84_16860.

[Further reactions]
  L-Arogenate => L-Phenylalanine. L-Arogenate <=> L-Phenylalanine + H2O + CO2 (R00691, EC 4.2.1.51). Catalysed by prephenate dehydratase: CWD84_07000.
  Indoleglycerol phosphate <=> Indole. Indoleglycerol phosphate <=> Indole + D-Glyceraldehyde 3-phosphate (R02340, EC 4.2.1.20). Catalysed by tryptophan synthase alpha chain: CWD84_10565; tryptophan synthase beta chain: trpB.
  Indole => L-Tryptophan. L-Serine + Indole <=> L-Tryptophan + H2O (R00674, EC 4.2.1.20). Catalysed by tryptophan synthase alpha chain: CWD84_10565; tryptophan synthase beta chain: trpB.

[Modules complete in this genome]
  Shikimate pathway, phosphoenolpyruvate + erythrose-4P => chorismate (M00022)
